One subsystem of EMBL GEMs Niabella drilacis DSM 25811, a genome-scale metabolic model of Niabella drilacis DSM 25811: 3 reactions and 3 genes.
The model file names no subsystems; reactions are grouped by the subsystem or pathway that their identifiers have in BiGG, VMH, KEGG or MetaCyc, so a group may be only a fragment of its pathway.

1. Uroporphyrinogen methyltransferase, EC 2.1.1.107
   2 S-Adenosyl-L-methionine + Uroporphyrinogen III -> 2 S-Adenosyl-L-homocysteine + 2 H+ + Dihydrosirohydrochlorin  (cytosol)
   Genes: WP_090389939.1 or WP_090390503.1

2. Sirohydrochlorin dehydrogenase  NAD, EC 1.3.1.76
   NAD+ + Dihydrosirohydrochlorin -> H+ + NADH + Sirohydrochlorin  (cytosol)
   Genes: WP_090389934.1

3. Sirohydrochlorin ferrochetalase, EC 4.99.1.4
   Fe2+ + Sirohydrochlorin -> 2 H+ + Siroheme  (cytosol)

Genes: WP_090389934.1, WP_090389939.1, WP_090390503.1

Subsystem: Coenzymes and prosthetic groups